Ascorbate and aldarate metabolism - Streptobacillus moniliformis
KEGG pathway smf00053
Organism: Streptobacillus moniliformis (Prokaryotes > Bacteria > Fusobacteriota > Streptobacillus)
Projected from a reference pathway through KEGG orthologs, so not all of it need apply to this organism.
Only part of this genome's gene assignments is listed here.
Class: Metabolism > Carbohydrate metabolism

## Ascorbate degradation, ascorbate => D-xylulose-5P (module M00550, partly present)
1. Ascorbate => L-Ascorbate 6-phosphate. Protein N(pi)-phospho-L-histidine + Ascorbate <=> Protein histidine + L-Ascorbate 6-phosphate (R07671, EC 2.7.1.194). Catalysed by ascorbate PTS system EIIC component: Smon_1148, Smon_1323.
2. L-Ascorbate 6-phosphate => 3-Dehydro-L-gulonate 6-phosphate. L-Ascorbate 6-phosphate + H2O <=> 3-Dehydro-L-gulonate 6-phosphate (R07677, EC 3.1.1.-). Catalysed by L-ascorbate 6-phosphate lactonase: Smon_1324, all, show, ยป.
3. 3-Dehydro-L-gulonate 6-phosphate => L-Xylulose 5-phosphate. Reaction R07125.
4. L-Xylulose 5-phosphate => L-Ribulose 5-phosphate. L-Ribulose 5-phosphate <=> L-Xylulose 5-phosphate (R03244, EC 5.1.3.22). Catalysed by L-ribulose-5-phosphate 3-epimerase: Smon_1320.
5. L-Ribulose 5-phosphate <=> D-Xylulose 5-phosphate (R05850, EC 5.1.3.4). Catalysed by L-ribulose-5-phosphate 4-epimerase: Smon_1319.

## Further reactions
* beta-D-Glucuronoside => D-Glucuronate. H2O + beta-D-Glucuronoside <=> D-Glucuronate + Alcohol (R01478, EC 3.2.1.31). Catalysed by beta-glucuronidase: Smon_1310.
